CLDN7: predicted functional interactions
Reactome functional interaction network. Organism: Homo sapiens.

- CLDN7 has a predicted functional interaction (classifier score) with CLDN5 (0.91).